Salmonella enterica subsp. enterica serovar Heidelberg SA01AB09084001
============================================================

Carbohydrate-active enzymes of this genome, by CAZy family (locus or protein name [GenBank protein]).
Taxonomy ID: 611
Lineage: cellular organisms; Bacteria; Pseudomonadati; Pseudomonadota; Gammaproteobacteria; Enterobacterales; Enterobacteriaceae; Salmonella; Salmonella enterica; Salmonella enterica subsp. enterica
Glycoside Hydrolases (GH) in 51 proteins; GlycosylTransferases (GT) in 45 proteins; Carbohydrate Esterases (CE) in 3 proteins; Carbohydrate-Binding Modules (CBM) in 12 proteins

GH1 (2): BAT52_18970 [ANV13983.1]; BAT52_15365 [ANV13306.1]
GH3 (2): BAT52_06315 [ANV11614.1]; BAT52_11235 [ANV12531.1]
GH4 (2): BAT52_06890 [ANV11720.1]; BAT52_21520 [ANV14445.1]
GH8 (1): BAT52_18170 [ANV13828.1]
GH13 (4): BAT52_18420 [ANV13875.1]; BAT52_22205 [ANV14572.1]; BAT52_08130 [ANV11953.1]; BAT52_10195 [ANV12334.1]
GH18+CBM5 (1): BAT52_00095 [ANV10458.1]
GH19 (1): BAT52_09735 (fragment) [ANV12249.1]
GH19+CBM73 (1): BAT52_01240 [ANV10678.1]
GH23 (6): BAT52_15675 [ANV13364.1]; BAT52_22855 [ANV14688.1]; BAT52_21100 [ANV14361.1]; BAT52_14380 [ANV13117.1]; BAT52_13305 [ANV12921.1]; BAT52_09370 (EmtA) [ANV12185.1]
GH23+CBM50+CBM50 (1): BAT52_01375 [ANV10699.1]
GH24 (3): BAT52_01860 [ANV10789.1]; BAT52_18110 (fragment) [ANV13817.1]; BAT52_05395 [ANV11444.1]
GH31 (3): BAT52_00205 [ANV10479.1]; BAT52_18845 [ANV13960.1]; BAT52_20120 [ANV14182.1]
GH33 (1): BAT52_06565 [ANV11658.1]
GH37 (2): BAT52_09355 [ANV12182.1]; BAT52_18100 [ANV13815.1]
GH43 (1): BAT52_00745 [ANV10582.1]
GH73 (2): BAT52_06175 [ANV11587.1]; BAT52_18410 [ANV13874.1]
GH77 (1): BAT52_17665 [ANV13732.1]
GH90 (1): BAT52_01965 [ANV10809.1]
GH102 (1): BAT52_14980 [ANV13235.1]
GH103 (1): BAT52_14145 [ANV13071.1]
GH105 (1): BAT52_09945 [ANV12288.1]
GH108 (1): BAT52_00085 [ANV10456.1]
GH127 (1): BAT52_18495 [ANV13890.1]
GH186 (2): BAT52_06015 (MdoG) [ANV11556.1]; BAT52_08455 (MdoD) [ANV12014.1]
GHnc (4): BAT52_23535 [ANV14891.1]; BAT52_19100 [ANV14009.1]; BAT52_23365 [ANV14994.1]; BAT52_06265 [ANV11605.1]
GT1 (1): BAT52_13840 [ANV13017.1]
GT2 (12): BAT52_03990 [ANV11186.1]; BAT52_01975 [ANV10811.1]; BAT52_03970 [ANV11183.1]; BAT52_10825 [ANV12451.1]; BAT52_21035 [ANV14348.1]; BAT52_11895 [ANV12652.1]; BAT52_18180 (BcsA) [ANV13830.1]; BAT52_10955 [ANV12476.1]; BAT52_18635 [ANV13918.1]; BAT52_10835 [ANV12453.1]; BAT52_06020 [ANV11557.1]; BAT52_10975 [ANV12480.1]
GT4 (7): BAT52_10930 [ANV12471.1]; BAT52_10900 [ANV12465.1]; BAT52_18710 [ANV13933.1]; BAT52_18670 [ANV13925.1]; BAT52_18695 [ANV13930.1]; BAT52_10830 [ANV12452.1]; BAT52_10965 [ANV12478.1]
GT5 (1): BAT52_17770 [ANV13752.1]
GT8 (2): BAT52_18690 [ANV13929.1]; BAT52_18685 [ANV13928.1]
GT9 (3): BAT52_18715 [ANV13934.1]; BAT52_18655 [ANV13922.1]; BAT52_18660 [ANV13923.1]
GT19 (1): BAT52_01220 [ANV10674.1]
GT20 (1): BAT52_10030 [ANV12305.1]
GT26 (1): BAT52_19720 [ANV14116.1]
GT28 (1): BAT52_00640 [ANV10561.1]
GT30 (1): BAT52_18720 [ANV13935.1]
GT35 (2): BAT52_17670 [ANV13733.1]; BAT52_17765 [ANV13751.1]
GT51 (4): BAT52_01025 [ANV10635.1]; BAT52_17565 [ANV13713.1]; BAT52_16725 [ANV13557.1]; BAT52_13125 [ANV12887.1]
GT56 (1): BAT52_19710 [ANV14114.1]
GT73 (1): BAT52_18675 [ANV13926.1]
GT83 (1): BAT52_11910 [ANV12655.1]
GT119 (2): BAT52_00635 [ANV10560.1]; BAT52_03555 [ANV11111.1]
GT120 (1): BAT52_19715 [ANV14115.1]
GT121 (1): BAT52_18665 [ANV13924.1]
GTnc (1): BAT52_03995 [ANV11187.1]
CE8 (1): BAT52_04330 [ANV11239.1]
CE9 (1): BAT52_03780 [ANV11146.1]
CE11 (1): BAT52_00670 [ANV10567.1]
CBM34+GH13 (1): BAT52_02375 [ANV10887.1]
CBM48+GH13 (4): BAT52_08125 [ANV11952.1]; BAT52_17785 [ANV13755.1]; BAT52_08135 [ANV11954.1]; BAT52_17780 [ANV13754.1]
CBM50 (4): BAT52_14620 (NlpD) [ANV13164.1]; BAT52_09840 [ANV12267.1]; BAT52_13955 [ANV13039.1]; BAT52_15295 [ANV14817.1]